L-proline degradation into L-glutamate in Ignelater luminosus

Class: Amino-acid degradation. Proteins placed by automatic annotation (unreviewed entries).

Sub-pathway: L-glutamate from L-proline
Step 2 of 2: L-glutamate gamma-semialdehyde dehydrogenase (EC 1.2.1.88). Genes: ILUMI_25620 (A0A8K0C733)
  L-glutamate 5-semialdehyde + NAD(+) + H2O = L-glutamate + NADH + 2 H(+) [RHEA:30235]
